MapMan bin: RNA biosynthesis > RNA polymerase II-dependent transcription
Species: Triticum aestivum
Database: MapMan bin assignment (PLAZA 5.0)
Identifier: 15.3
Parent bin: RNA biosynthesis
Child terms with annotated genes: RNA biosynthesis > RNA polymerase II-dependent transcription > RNA polymerase-II assembly and nuclear import (21); RNA biosynthesis > RNA polymerase II-dependent transcription > RNA polymerase-II phosphorylation/dephosphorylation (43); RNA biosynthesis > RNA polymerase II-dependent transcription > transcription initiation (111); RNA biosynthesis > RNA polymerase II-dependent transcription > transcription co-activation (269); RNA biosynthesis > RNA polymerase II-dependent transcription > transcription elongation (68); RNA biosynthesis > RNA polymerase II-dependent transcription > transcription termination (23); RNA biosynthesis > RNA polymerase II-dependent transcription > upstream transcription pausing (5)

RNA biosynthesis > RNA polymerase II-dependent transcription > RNA polymerase-II assembly and nuclear import (21):
- LOC123136335 (GPN-loop GTPase 3)
- LOC123097657 (GPN-loop GTPase QQT2)
- LOC123182411 (GPN-loop GTPase QQT2)
- LOC123190252 (putative RNA polymerase II subunit B1 CTD phosphatase RPAP2 homolog)
- LOC123092319 (GPN-loop GTPase QQT2)
- LOC123182300 (GPN-loop GTPase 3)
- LOC123180332 (putative RNA polymerase II subunit B1 CTD phosphatase RPAP2 homolog)
- LOC123160913 (GPN-loop GTPase QQT2)
- LOC123189819 (RNA polymerase II-associated protein 3)
- LOC123070596 (GPN-loop GTPase QQT1)
- LOC123059481 (GPN-loop GTPase 3)
- LOC123110115 (RNA polymerase II-associated protein 3)
- LOC123090872 (GPN-loop GTPase 3)
- LOC123082353 (GPN-loop GTPase 3)
- LOC123110627 (putative RNA polymerase II subunit B1 CTD phosphatase RPAP2 homolog)
- LOC123079003 (GPN-loop GTPase QQT1)
- LOC123061906 (GPN-loop GTPase QQT1)
- LOC123085686 (GPN-loop GTPase QQT2)
- LOC123095896 (GPN-loop GTPase 3)
- LOC123180301 (RNA polymerase II-associated protein 3)
- LOC123094506 (GPN-loop GTPase QQT2)

RNA biosynthesis > RNA polymerase II-dependent transcription > RNA polymerase-II phosphorylation/dephosphorylation (43):
LOC123045775, LOC123046046, LOC123053225, LOC123053666, LOC123053928, LOC123054333, LOC123054355, LOC123054365, LOC123061544, LOC123061673, LOC123062651, LOC123070180, LOC123070293, LOC123071472, LOC123072591, LOC123078623, LOC123078744, LOC123079808, LOC123086514, LOC123086517, LOC123087626, LOC123091478, LOC123091481, LOC123096443, LOC123096446,
LOC123110943, LOC123114311, LOC123119992, LOC123123796, LOC123127831, LOC123131077, LOC123131119, LOC123131132, LOC123137597, LOC123144928, LOC123181876, LOC123181882, LOC123181883, LOC123189137, LOC123189548, LOC123189821, TraesCS3A03G1170300, TraesCS5A03G0269200

RNA biosynthesis > RNA polymerase II-dependent transcription > transcription initiation (111):
- LOC123042401 (transcription initiation factor IIA large subunit)
- LOC123043989 (transcription initiation factor IIF subunit alpha)
- LOC123046000 (general transcription factor IIH subunit 2)
- LOC123047439 (general transcription and DNA repair factor IIH subunit TFB2)
- LOC123053873 (general transcription factor IIH subunit 2)
- LOC123054497 (cyclin-dependent kinase D-1)
- LOC123055239 (general transcription and DNA repair factor IIH subunit TFB2)
- LOC123057562 (general transcription factor IIE subunit 2-like)
- LOC123058631 (general transcription factor IIF subunit 2)
- LOC123060786 (dr1-associated corepressor homolog)
- LOC123061824 (general transcription and DNA repair factor IIH helicase subunit XPB1)
- LOC123062045 (general transcription factor IIF subunit 2)
- LOC123063007 (general transcription and DNA repair factor IIH subunit TFB1-1)
- LOC123063017 (snRNA-activating protein complex subunit)
- LOC123063592 (general transcription factor IIE subunit 1)
- LOC123063671 (transcription initiation factor IIA subunit 2)
- LOC123064337 (uncharacterized LOC123064337)
- LOC123065739 (general transcription factor IIF subunit 2)
- LOC123066978 (transcription initiation factor IIA subunit 2)
- LOC123070515 (general transcription and DNA repair factor IIH helicase subunit XPB1)
- LOC123071000 (TATA-binding protein-associated factor BTAF1)
- LOC123071586 (general transcription and DNA repair factor IIH subunit TFB5)
- LOC123071897 (general transcription and DNA repair factor IIH subunit TFB1-3)
- LOC123071913 (snRNA-activating protein complex subunit)
- LOC123072170 (protein Dr1 homolog)
- LOC123072736 (general transcription factor IIE subunit 1)
- LOC123072811 (transcription initiation factor IIA subunit 2)
- LOC123073668 (general transcription factor IIE subunit 2)
- LOC123074817 (general transcription factor IIF subunit 2)
- LOC123075924 (transcription initiation factor IIA subunit 2-like)
- LOC123078927 (general transcription and DNA repair factor IIH helicase subunit XPB1)
- LOC123079478 (transcription initiation factor IIA subunit 1)
- LOC123080216 (general transcription and DNA repair factor IIH subunit TFB1-1)
- LOC123080229 (snRNA-activating protein complex subunit)
- LOC123080438 (protein Dr1 homolog)
- LOC123080912 (general transcription factor IIE subunit 1)
- LOC123080977 (transcription initiation factor IIA subunit 2)
- LOC123080978 (transcription initiation factor IIA subunit 2-like)
- LOC123081796 (transcription initiation factor IIF subunit alpha)
- LOC123084733 (uncharacterized LOC123084733)
- LOC123084789 (general transcription and DNA repair factor IIH subunit TFB5)
- LOC123086938 (cyclin-H1-1)
- LOC123091038 (cyclin-H1-1)
- LOC123092746 (transcription initiation factor IIF subunit alpha)
- LOC123093361 (uncharacterized LOC123093361)
- LOC123096046 (cyclin-H1-1)
- LOC123097335 (dr1-associated corepressor)
- LOC123098635 (uncharacterized LOC123098635)
- LOC123100075 (transcription initiation factor IIF subunit alpha)
- LOC123104333 (myb-like protein L)
- LOC123104566 (transcription initiation factor IIB)
- LOC123104723 (general transcription and DNA repair factor IIH subunit TFB5)
- LOC123108020 (transcription initiation factor IIA subunit 1-like)
- LOC123108021 (transcription initiation factor IIA subunit 1)
- LOC123110528 (uncharacterized LOC123110528)
- LOC123111455 (general transcription and DNA repair factor IIH helicase subunit XPD)
- LOC123112617 (uncharacterized LOC123112617)
- LOC123117189 (transcription initiation factor IIA subunit 1)
- LOC123118340 (transcription initiation factor IIF subunit alpha)
- LOC123118851 (transcription initiation factor IIA subunit 1-like)
- LOC123119526 (uncharacterized LOC123119526)
- LOC123122106 (uncharacterized LOC123122106)
- LOC123122333 (transcription initiation factor IIB)
- LOC123125746 (transcription initiation factor IIA subunit 1)
- LOC123125747 (transcription initiation factor IIA subunit 1-like)
- LOC123127984 (uncharacterized LOC123127984)
- LOC123131446 (cyclin-dependent kinase D-1)
- LOC123131975 (general transcription and DNA repair factor IIH subunit TFB4)
- LOC123136014 (general transcription and DNA repair factor IIH subunit TFB4)
- LOC123137643 (uncharacterized LOC123137643)
- LOC123137895 (dr1-associated corepressor homolog)
- LOC123139415 (general transcription factor IIF subunit 2)
- LOC123143498 (general transcription and DNA repair factor IIH subunit TFB4)
- LOC123145082 (uncharacterized LOC123145082)
- LOC123147380 (general transcription and DNA repair factor IIH subunit TFB1-1)
- LOC123149857 (TATA-binding protein-associated factor BTAF1)
- LOC123152550 (uncharacterized LOC123152550)
- LOC123156735 (general transcription and DNA repair factor IIH subunit TFB1-1)
- LOC123157664 (general transcription factor IIE subunit 1)
- LOC123160923 (uncharacterized LOC123160923)
- LOC123164891 (general transcription and DNA repair factor IIH subunit TFB1-3-like)
- LOC123167001 (uncharacterized LOC123167001)
- LOC123179895 (transcription initiation factor IIA subunit 2)
- LOC123179906 (general transcription and DNA repair factor IIH subunit TFB5)
- LOC123180416 (general transcription and DNA repair factor IIH helicase subunit XPD)
- LOC123180880 (transcription initiation factor IIF subunit alpha)
- LOC123180902 (transcription initiation factor IIA subunit 1-like)
- LOC123181894 (cyclin-dependent kinase D-1)
- LOC123182454 (dr1-associated corepressor homolog)
- LOC123182568 (general transcription factor IIF subunit 2)
- LOC123183411 (TATA-binding protein-associated factor BTAF1)
- LOC123189742 (general transcription factor IIH subunit 2)
- LOC123189843 (uncharacterized LOC123189843)
- LOC123191074 (general transcription and DNA repair factor IIH subunit TFB2)
- LOC123191077 (general transcription and DNA repair factor IIH helicase subunit XPD)
- LOC542889 (nuclear transcription factor Y subunit beta)
- LOC543374 (transcription initiation factor IIB)
- TraesCS1A03G0056400
- TraesCS2A03G0442400
- TraesCS3A03G0055700
- TraesCS3A03G1184100
- TraesCS3A03G1240500
- TraesCS3B03G0039100
- TraesCS3B03G0045900
- TraesCS3B03G1306900
- TraesCS3D03G0037400
- TraesCS4A03G0381500
- TraesCS4B03G0434300
- TraesCS7A03G0362800
- TraesCS7B03G0937100
- TraesCS7D03G0349200

RNA biosynthesis > RNA polymerase II-dependent transcription > transcription co-activation (269):
LOC123145406, LOC123076936, LOC123103461, LOC123128999, LOC123188930, TraesCS7A03G1133900, LOC123101218, LOC123071641, LOC123103426, LOC123051855, TraesCS1B03G0351800, LOC123078975, LOC123159355, LOC123144254, TraesCS5A03G0228200, LOC100682446, LOC123078103, LOC123053144, LOC123111663, LOC123167269, LOC123080170, LOC542912, LOC123182023, LOC123121498, LOC123122403,
LOC123149526, LOC123095622, LOC123110157, TraesCS3A03G0055000, LOC123189056, LOC123047017, LOC123128297, LOC123187740, LOC123184176, LOC123119336, LOC123138915, LOC123156172, LOC123054801, LOC123062663, LOC123122611, LOC123162181, LOC123112793, LOC123150746, LOC123167579, LOC123090582, LOC123068559, LOC123051540, LOC123053017, LOC123091731, LOC123114471,
LOC123172124, LOC123086299, LOC123165184, LOC123079820, LOC123181721, LOC123072011, LOC123110669, LOC123046975, TraesCS7A03G1099800, LOC123102793, LOC123121491, LOC123045308, LOC123071640, LOC123068298, LOC123104518, LOC123111934, LOC123103714, LOC123062588, LOC123159669, TraesCS3D03G0842100, LOC123122851, LOC123080299, TraesCS3D03G0032700, LOC123058981, LOC123122041,
TraesCS5A03G0326500, LOC123043670, LOC123102038, MED11, LOC123121577, LOC123042372, LOC123149702, LOC123181237, LOC123051885, LOC123119958, LOC123052617, LOC123075075, LOC123087351, LOC123135909, LOC123055785, LOC123112545, LOC123052687, LOC123102429, LOC123071484, LOC123104809, LOC123185884, LOC123054734, LOC123059910, LOC123119674, LOC123180830,
LOC123168305, LOC123144983, LOC123097368, LOC123102508, LOC123086861, LOC123046894, LOC123058860, LOC123127888, LOC123128236, LOC123136813, LOC123113633, LOC123166579, LOC123122286, LOC123144298, LOC123087461, LOC123179885, LOC123062966, LOC123190691, LOC123052769, LOC123166997, LOC123149427, LOC123117809, LOC123103466, LOC123103800, LOC123122727,
LOC123190570, LOC123054942, LOC123070228, LOC123149312, LOC123060081, LOC123072758, LOC123061873, LOC123044895, LOC123071853, LOC123063359, LOC123168893, LOC123044850, LOC123061599, LOC123190796, LOC123044004, TBP1, LOC123047374, LOC123122861, LOC123191672, LOC123118249, LOC123069618, LOC123104913, LOC123129008, LOC123086110, LOC123071404,
LOC123184315, LOC123071839, LOC123149759, TraesCS7D03G1106500, LOC123071636, LOC123096715, LOC123062781, LOC123128708, LOC123111618, LOC123147442, LOC123181656, LOC123149048, LOC123121150, LOC123048163, LOC123076006, LOC123151463, LOC123079972, LOC123105042, LOC123093877, LOC123127215, LOC123165554, LOC123079746, LOC123123908, LOC123091118, LOC123121008,
LOC123106058, LOC123071838, TraesCS3D03G0842200, LOC123164334, LOC123166550, LOC123071637, LOC123080933, LOC123132671, LOC123103754, LOC123159434, LOC123072337, LOC123087873, LOC123157172, LOC123154124, LOC123160268, LOC123103723, LOC123121169, LOC123077092, LOC123058859, LOC123043920, LOC123164880, LOC123096122, LOC123180563, LOC123080582, TraesCSU03G0061300,
LOC123160309, LOC123080164, LOC123043761, LOC123104285, LOC123122271, LOC123164333, LOC123043982, LOC123061601, LOC123112034, LOC123190653, LOC123112804, LOC123112891, LOC123190647, LOC123068391, LOC123167425, LOC123145834, LOC123102900, LOC123110955, LOC123061030, LOC123087905, LOC123045185, LOC123180620, LOC123136762, LOC123188621, LOC123119191,
LOC123054812, LOC123179778, LOC123157448, LOC123039228, LOC123144185, LOC123110302, LOC123104508, LOC123050369, LOC123046981, LOC123110600, LOC123119630, LOC123165320, LOC123137741, TraesCS3A03G0912100, LOC123159810, TraesCS6D03G0095200, LOC123138150, LOC123111941, LOC123187463, LOC123113091, LOC123113338, LOC123063104, LOC123113203, LOC123052682, LOC123120356,
LOC123056601, LOC123063614, TraesCS7A03G0081100, LOC123054849, LOC123102159, LOC123132933, LOC123188614, LOC123074579, LOC123047134, LOC123163720, LOC123149524, LOC123103185, LOC123104622, LOC123149467, LOC123160311, LOC123038711, LOC123187763, LOC123181720, LOC123154180

RNA biosynthesis > RNA polymerase II-dependent transcription > transcription elongation (68):
- LOC123084984 (elongator complex protein 5)
- LOC123038786 (elongator complex protein 2)
- LOC123189568 (elongator complex protein 3)
- LOC123098364 (elongator complex protein 5)
- LOC123164491 (protein PAF1 homolog)
- LOC123145644 (putative transcription elongation factor SPT5 homolog 1)
- LOC123076750 (protein PAF1 homolog)
- LOC123105699 (protein KTI12 homolog)
- LOC123154918 (putative transcription elongation factor SPT5 homolog 1)
- LOC123128479 (protein CTR9 homolog)
- LOC123147263 (protein PAF1 homolog)
- LOC123052409 (elongator complex protein 1)
- LOC123068598 (protein IWS1 homolog 1)
- LOC123045119 (protein LEO1 homolog)
- LOC123169905 (transcriptional elongation regulator MINIYO)
- TraesCS1D03G0473600
- LOC123122878 (protein LEO1 homolog)
- LOC780629 (elongator complex protein 3)
- LOC123180490 (elongator complex protein 2)
- LOC123123521 (protein KTI12 homolog)
- LOC123157206 (elongator complex protein 4)
- LOC123095641 (protein CDC73 homolog)
- LOC123145603 (protein CTR9 homolog)
- LOC123188251 (elongator complex protein 1)
- LOC123090603 (protein CDC73 homolog)
- LOC123138363 (protein CTR9 homolog)
- LOC123155727 (protein PAF1 homolog)
- LOC123187897 (transcription elongation factor SPT4 homolog 1)
- LOC123137963 (transcription elongation factor SPT6 homolog)
- TraesCS6B03G0728300
- LOC123112529 (elongator complex protein 2)
- LOC123086161 (WD repeat-containing protein VIP3)
- LOC123052028 (transcription elongation factor SPT4 homolog 1)
- TraesCS4A03G0261800
- LOC123092511 (elongator complex protein 6)
- LOC123102640 (protein RTF1 homolog)
- LOC123045801 (elongator complex protein 3)
- LOC123162823 (putative transcription elongation factor SPT5 homolog 1)
- LOC123091792 (WD repeat-containing protein VIP3)
- LOC123128524 (putative transcription elongation factor SPT5 homolog 1)
- TraesCS5A03G1104800
- LOC123068194 (protein PAF1 homolog)
- LOC123188845 (protein LEO1 homolog)
- LOC123163851 (elongator complex protein 4)
- LOC123052955 (protein LEO1 homolog)
- LOC123044539 (elongator complex protein 1)
- LOC123085526 (elongator complex protein 6)
- LOC123119827 (protein RTF1 homolog)
- LOC123163638 (putative transcription elongation factor SPT5 homolog 1)
- LOC123182461 (transcription elongation factor SPT6 homolog)
- LOC123114031 (protein KTI12 homolog)
- LOC123148060 (transcriptional elongation regulator MINIYO)
- TraesCS5A03G1251900
- LOC123149585 (elongator complex protein 4)
- LOC123077124 (protein IWS1 homolog 1)
- LOC123105068 (protein LEO1 homolog)
- LOC123097827 (elongator complex protein 6)
- LOC123059779 (protein PAF1 homolog)
- LOC123110823 (protein RTF1 homolog)
- LOC123138391 (putative transcription elongation factor SPT5 homolog 1)
- LOC123060835 (transcription elongation factor SPT6 homolog)
- LOC123093079 (elongator complex protein 5)
- LOC123162795 (transcriptional elongation regulator MINIYO)
- TraesCS3D03G1148300
- LOC123087331 (protein CDC73 homolog)
- LOC123044151 (transcription elongation factor SPT4 homolog 1)
- LOC123096857 (WD repeat-containing protein VIP3)
- TraesCS2D03G0861100

RNA biosynthesis > RNA polymerase II-dependent transcription > transcription termination (23):
- LOC123040218 (uncharacterized protein At2g34160)
- LOC123059068 (uncharacterized protein At2g34160)
- LOC123060545 (uncharacterized protein At2g34160)
- LOC123066253 (uncharacterized protein At2g34160)
- LOC123069106 (uncharacterized protein At2g34160)
- LOC123075302 (uncharacterized protein At2g34160)
- LOC123077623 (uncharacterized protein At2g34160)
- LOC123101429 (uncharacterized LOC123101429)
- LOC123104259 (DNA topoisomerase 3-beta)
- LOC123112482 (uncharacterized LOC123112482)
- LOC123112523 (DNA topoisomerase 3-beta)
- LOC123114486 (uncharacterized protein At2g34160)
- LOC123121993 (uncharacterized LOC123121993)
- LOC123122023 (DNA topoisomerase 3-beta)
- LOC123127239 (uncharacterized protein At2g34160)
- LOC123128899 (SAP-like protein BP-73)
- LOC123136938 (uncharacterized protein At2g34160)
- LOC123139457 (SAP-like protein BP-73)
- LOC123146053 (SAP-like protein BP-73)
- LOC123148155 (uncharacterized protein At2g34160)
- LOC123159626 (uncharacterized protein At2g34160)
- LOC123166519 (uncharacterized protein At2g34160)
- LOC123167065 (uncharacterized protein At2g34160)

RNA biosynthesis > RNA polymerase II-dependent transcription > upstream transcription pausing (5):
LOC123148131 LOC123159511 LOC123135717 TraesCS7D03G0828600 LOC123131813
